Organism: Choanephora cucurbitarum. Proteins placed by automatic annotation (unreviewed entries).

Sub-pathway: GMP from XMP (L-Gln route)
Step 1 of 1: GMP synthase (glutamine-hydrolyzing) (EC 6.3.5.2). Genes: GUA1 (A0J61_08394, A0A1C7N348)
  XMP + L-glutamine + ATP + H2O = GMP + L-glutamate + AMP + diphosphate + 2 H(+) [RHEA:11680]

Pathway: GMP biosynthesis (purine metabolism) in Choanephora cucurbitarum.
